# Carbon fixation pathways in prokaryotes - Metallosphaera cuprina
KEGG pathway mcn00720
Organism: Metallosphaera cuprina (Prokaryotes > Archaea > Thermoproteota > Metallosphaera)
Genes are placed on KEGG's reference pathway by orthology. The organism may not use every step.
Class: Metabolism > Energy metabolism

Carbon fixation is an important pathway for autotrophs living in various environments. Plants and cyanobacteria fix CO2 as organic compounds using solar energy mainly by the reductive pentose phosphate cycle (also called Calvin cycle, Calvin-Benson cycle, or Calvin-Benson-Bassham cycle). There are, at least, five additional carbon fixation pathways known to exist in autotrophic bacteria and archaea, which differ in reducing compounds, energy source, and oxygen sensitivity of enzymes. (i) The reductive citric acid cycle (Arnon-Buchanan cycle) is found in microaerophiles and anaerobes, such as green sulfur bacteria. In one complete turn of this cycle, four molecules of CO2 are fixed by the enzymes that are sensitive to oxygen, resulting in the production of one molecule of oxaloacetate, which is itself an intermediate of the cycle. (ii) The reductive acetyl-CoA pathway (Wood-Ljungdahl pathway) is found in strictly anaerobic bacteria and archaea (Proteobacteria, Planctomycetes, Spirochaetes, and Euryarchaeota), some of which are methane-forming. A bifunctional enzyme, carbon monoxide dehydrogenase/acetyl-CoA synthase, catalyzes the reactions from CO2 to CO and from CO2 to a methyl group, and then to generate acetyl-CoA. (iii) The 3-hydroxypropionate bicycle is found in some green non-sulphur bacteria of the family Chloroflexaceae. In one complete turn of this bicycle, three molecules of bicarbonate are converted into one molecule of pyruvate. In addition, this bicycle provides the secondary benefit of useful intermediates for biosynthesis: acetyl-CoA, glyoxylate, and succinyl-CoA. (iv) The hydroxypropionate-hydroxybutyrate cycle is found in aerobic Crenarchaeota, Acidianus, Metallosphaera, and Sulfolobales. Some of the intermediates and the carboxylation reactions are the same as in the 3-hydroxypropionate bicycle. One complete turn of this cycle generates two molecules of acetyl-CoA, one of which is reutilized in the the cycle and the other is removed for cell material biosynthesis. (v) The dicarboxylate-hydroxybutyrate cycle was named after its intermediates: succinate (a kind of dicarboxylate) and hydroxybutyrate. This cycle has been found only in Ignicoccus hospitals, a strictly anaerobic hyperthermophilic archaea. Recent genome study suggests that this cycle may exist in Desulfurococcales (to which Ignicoccus belongs) and Thermoproteales (a taxon close to the origin of archaea). The first half of the cycle, from acetyl-CoA to succinate-CoA, corresponds to the reductive citric acid cycle and the latter half of the cycle, from succinate-CoA to two molecules of acetyl-CoA, corresponds to the hydroxypropionate-hydroxybutyrate cycle.

[Hydroxypropionate-hydroxybutylate cycle (module M00375, complete in this genome)]
(1) Acetyl-CoA => Malonyl-CoA. ATP + Acetyl-CoA + HCO3- <=> ADP + Orthophosphate + Malonyl-CoA (R00742, EC 6.4.1.2). Catalysed by acetyl-CoA/propionyl-CoA carboxylase: Mcup_1926; acetyl-CoA/propionyl-CoA carboxylase: Mcup_0858; biotin carboxyl carrier protein: Mcup_1925.
(2) Malonyl-CoA => 3-Oxopropanoate. 3-Oxopropanoate + CoA + NADP+ <=> Malonyl-CoA + NADPH + H+ (R00740, EC 1.2.1.75). Catalysed by malonyl-CoA/succinyl-CoA reductase (NADPH): Mcup_1427.
(3) 3-Oxopropanoate => 3-Hydroxypropanoate. 3-Hydroxypropanoate + NADP+ <=> 3-Oxopropanoate + NADPH + H+ (R09289, EC 1.1.1.298). Catalysed by 3-hydroxypropionate dehydrogenase (NADP+): Mcup_0293.
(4) 3-Hydroxypropanoate => 3-Hydroxypropionyl-CoA. 3-Hydroxypropionyl-CoA + Diphosphate + AMP <=> 3-Hydroxypropanoate + CoA + ATP (R09286, EC 6.2.1.36). Catalysed by 3-hydroxypropionyl-coenzyme A synthetase: Mcup_0744.
(5) 3-Hydroxypropionyl-CoA => Propenoyl-CoA. 3-Hydroxypropionyl-CoA <=> Propenoyl-CoA + H2O (R03045, EC 4.2.1.116). Catalysed by 3-hydroxypropionyl-coenzyme A dehydratase: Mcup_0286.
(6) Propenoyl-CoA => Propanoyl-CoA. Propanoyl-CoA + NADP+ <=> Propenoyl-CoA + NADPH + H+ (R00919, EC 1.3.1.84). Catalysed by acryloyl-coenzyme A reductase: Mcup_0809.
(7) Propanoyl-CoA => (S)-Methylmalonyl-CoA. ATP + Propanoyl-CoA + HCO3- <=> ADP + Orthophosphate + (S)-Methylmalonyl-CoA (R01859, EC 6.4.1.3). Catalysed by acetyl-CoA/propionyl-CoA carboxylase: Mcup_1926; acetyl-CoA/propionyl-CoA carboxylase: Mcup_0858; biotin carboxyl carrier protein: Mcup_1925.
(8) (S)-Methylmalonyl-CoA => (R)-Methylmalonyl-CoA. (R)-Methylmalonyl-CoA <=> (S)-Methylmalonyl-CoA (R02765, EC 5.1.99.1). Catalysed by methylmalonyl-CoA/ethylmalonyl-CoA epimerase: Mcup_1517.
(9) (R)-Methylmalonyl-CoA <=> Succinyl-CoA (R00833, EC 5.4.99.2). Catalysed by methylmalonyl-CoA mutase, N-terminal domain: Mcup_1516; methylmalonyl-CoA mutase, C-terminal domain: Mcup_0235.
(10) Succinyl-CoA => Succinate semialdehyde. Succinyl-CoA + NADPH + H+ <=> Succinate semialdehyde + NADP+ + CoA (R09280, EC 1.2.1.76). Catalysed by malonyl-CoA/succinyl-CoA reductase (NADPH): Mcup_1427.
(11) Succinate semialdehyde => 4-Hydroxybutanoic acid. 4-Hydroxybutanoic acid + NADP+ <=> Succinate semialdehyde + H+ + NADPH (R09281, EC 1.1.1.-). Catalysed by succinate semialdehyde reductase (NADPH): Mcup_0811.
(12) 4-Hydroxybutanoic acid => 4-Hydroxybutyryl-CoA. 4-Hydroxybutanoic acid + ATP + CoA <=> 4-Hydroxybutyryl-CoA + AMP + Diphosphate (R09279, EC 6.2.1.40). Catalysed by 4-hydroxybutyrate---CoA ligase (AMP-forming): Mcup_1674; 4-hydroxybutyrate---CoA ligase (AMP-forming): Mcup_0813; 4-hydroxybutyrate---CoA ligase (AMP-forming): Mcup_1685.
(13) 4-Hydroxybutyryl-CoA => Crotonoyl-CoA. 4-Hydroxybutyryl-CoA <=> Crotonoyl-CoA + H2O (R10782, EC 4.2.1.120). Catalysed by 4-hydroxybutyryl-CoA dehydratase / vinylacetyl-CoA-Delta-isomerase: Mcup_0888.
(14) Crotonoyl-CoA => (S)-3-Hydroxybutanoyl-CoA. (S)-3-Hydroxybutanoyl-CoA <=> Crotonoyl-CoA + H2O (R03026, EC 4.2.1.17). Catalysed by enoyl-CoA hydratase / 3-hydroxyacyl-CoA dehydrogenase: Mcup_1680, Mcup_0812.
(15) (S)-3-Hydroxybutanoyl-CoA => Acetoacetyl-CoA. (S)-3-Hydroxybutanoyl-CoA + NAD+ <=> Acetoacetyl-CoA + NADH + H+ (R01975, EC 1.1.1.35). Catalysed by enoyl-CoA hydratase / 3-hydroxyacyl-CoA dehydrogenase: Mcup_1680, Mcup_0812.
(16) Acetoacetyl-CoA => Acetyl-CoA. 2 Acetyl-CoA <=> CoA + Acetoacetyl-CoA (R00238, EC 2.3.1.9). Catalysed by acetyl-CoA C-acetyltransferase: Mcup_1683, Mcup_1798, Mcup_1799, Mcup_1437, Mcup_1691, Mcup_0582, Mcup_0956.

[Dicarboxylate-hydroxybutyrate cycle (module M00374, partly present)]
(1) Acetyl-CoA => Pyruvate. 2 Reduced ferredoxin + Acetyl-CoA + CO2 + 2 H+ <=> 2 Oxidized ferredoxin + Pyruvate + CoA (R01196, EC 1.2.7.1, 1.2.7.11). Catalysed by pyruvate ferredoxin oxidoreductase alpha subunit: Mcup_1759, Mcup_1587; pyruvate ferredoxin oxidoreductase beta subunit: Mcup_1758, Mcup_1586; pyruvate ferredoxin oxidoreductase delta subunit: Mcup_1760, Mcup_1588; pyruvate ferredoxin oxidoreductase gamma subunit: Mcup_1589, Mcup_1761; 2-oxoglutarate/2-oxoacid ferredoxin oxidoreductase subunit alpha: Mcup_1569; 2-oxoglutarate/2-oxoacid ferredoxin oxidoreductase subunit beta: Mcup_1570.
(2) Pyruvate => Phosphoenolpyruvate. ATP + Pyruvate + H2O <=> AMP + Phosphoenolpyruvate + Orthophosphate (R00199, EC 2.7.9.2). Catalysed by pyruvate, water dikinase: Mcup_1655, Mcup_0533.
(3) Phosphoenolpyruvate => Oxaloacetate. Orthophosphate + Oxaloacetate <=> H2O + Phosphoenolpyruvate + CO2 (R00345, EC 4.1.1.31). Catalysed by phosphoenolpyruvate carboxylase: Mcup_1246.
(4) Oxaloacetate => (S)-Malate. (S)-Malate + NAD+ <=> Oxaloacetate + NADH + H+ (R00342, EC 1.1.1.37). Catalysed by malate dehydrogenase: Mcup_1632.
(5) (S)-Malate <=> Fumarate. (S)-Malate <=> Fumarate + H2O (R01082, EC 4.2.1.2). Catalysed by fumarate hydratase, class II: Mcup_0749.
(6) Fumarate <=> Succinate. Quinone + Succinate <=> Hydroquinone + Fumarate (R02164, EC 1.3.5.1). Catalysed by succinate dehydrogenase flavoprotein subunit: Mcup_1395; succinate dehydrogenase iron-sulfur subunit: Mcup_1394; succinate dehydrogenase cytochrome b subunit: Mcup_1393; succinate dehydrogenase subunit D: Mcup_1392.
(7) Succinate => Succinyl-CoA. ATP + Succinate + CoA <=> ADP + Orthophosphate + Succinyl-CoA (R00405, EC 6.2.1.5). Catalysed by succinyl-CoA synthetase alpha subunit: Mcup_0651; succinyl-CoA synthetase beta subunit: Mcup_0650.
(8) Succinyl-CoA => Succinate semialdehyde. Reaction R09280 (Mcup_1427), as in step 10 of module M00375.
(9) Succinate semialdehyde => 4-Hydroxybutanoic acid. Reaction R09281 (Mcup_0811), as in step 11 of module M00375.
(10) 4-Hydroxybutanoic acid => 4-Hydroxybutyryl-CoA. Reaction R09279 (Mcup_1674, Mcup_0813, Mcup_1685), as in step 12 of module M00375.
(11) 4-Hydroxybutyryl-CoA => Crotonoyl-CoA. Reaction R10782 (Mcup_0888), as in step 13 of module M00375.
(12) Crotonoyl-CoA => (S)-3-Hydroxybutanoyl-CoA. Reaction R03026 (Mcup_1680, Mcup_0812), as in step 14 of module M00375.
(13) (S)-3-Hydroxybutanoyl-CoA => Acetoacetyl-CoA. Reaction R01975 (Mcup_1680, Mcup_0812), as in step 15 of module M00375.
(14) Acetoacetyl-CoA => Acetyl-CoA. Reaction R00238 (Mcup_1683, Mcup_1798, Mcup_1799, Mcup_1437, Mcup_1691, Mcup_0582, Mcup_0956), as in step 16 of module M00375.

[Reductive citrate cycle (Arnon-Buchanan cycle) (module M00173, partly present)]
(1) Acetyl-CoA => Pyruvate. Reaction R01196 (Mcup_1759, Mcup_1587, Mcup_1758, Mcup_1586, Mcup_1760, Mcup_1588, Mcup_1589, Mcup_1761, Mcup_1569, Mcup_1570), as in step 1 of module M00374.
(2) Pyruvate => Phosphoenolpyruvate. Reaction R00199 (Mcup_1655, Mcup_0533), as in step 2 of module M00374.
(3) Phosphoenolpyruvate => Oxaloacetate. Reaction R00345 (Mcup_1246), as in step 3 of module M00374.
(4) Oxaloacetate => (S)-Malate. Reaction R00342 (Mcup_1632), as in step 4 of module M00374.
(5) (S)-Malate <=> Fumarate. Reaction R01082 (Mcup_0749), as in step 5 of module M00374.
(6) Fumarate <=> Succinate. Reaction R02164 (Mcup_1395, Mcup_1394, Mcup_1393, Mcup_1392), as in step 6 of module M00374.
(7) Succinate => Succinyl-CoA. Reaction R00405 (Mcup_0651, Mcup_0650), as in step 7 of module M00374.
(8) Succinyl-CoA => 2-Oxoglutarate. 2 Reduced ferredoxin + Succinyl-CoA + CO2 + 2 H+ <=> 2 Oxidized ferredoxin + 2-Oxoglutarate + CoA (R01197, EC 1.2.7.11, 1.2.7.3). Catalysed by 2-oxoglutarate/2-oxoacid ferredoxin oxidoreductase subunit alpha: Mcup_1569; 2-oxoglutarate/2-oxoacid ferredoxin oxidoreductase subunit beta: Mcup_1570.
(9) 2-Oxoglutarate => Isocitrate. Isocitrate + NADP+ <=> 2-Oxoglutarate + CO2 + NADPH + H+ (R00267, EC 1.1.1.42). Catalysed by isocitrate dehydrogenase: Mcup_1421.
(10) Isocitrate => cis-Aconitate. Isocitrate <=> cis-Aconitate + H2O (R01900, EC 4.2.1.3). Catalysed by aconitate hydratase: Mcup_0752.
(11) cis-Aconitate => Citrate. Citrate <=> cis-Aconitate + H2O (R01325, EC 4.2.1.3). Catalysed by aconitate hydratase: Mcup_0752.
(12) Citrate => (3S)-Citryl-CoA. Reaction R01322. No gene is listed for this step.
(13) (3S)-Citryl-CoA => Oxaloacetate + Acetyl-CoA. Reaction R00354. No gene is listed for this step.

[Further reactions]
- Acetate => Acetyl-CoA. ATP + Acetate + CoA <=> AMP + Diphosphate + Acetyl-CoA (R00235, EC 6.2.1.1). Catalysed by acetyl-CoA synthetase: Mcup_0880, Mcup_1802, Mcup_0954.

[Compounds on the reference map, across all species]
CO2; Pyruvate; Acetyl-CoA; 2-Oxoglutarate; Acetate; Oxaloacetate; Succinate; Glyoxylate; Formate; Phosphoenolpyruvate; Malonyl-CoA; Succinyl-CoA; Propanoyl-CoA; Tetrahydrofolate; Fumarate; 5,10-Methylenetetrahydrofolate; (S)-Malate; Citrate; 3-Oxopropanoate; Acetyl phosphate; Succinate semialdehyde; 10-Formyltetrahydrofolate; CO; HCO3-; Isocitrate; Acetoacetyl-CoA; cis-Aconitate; 5-Methyltetrahydrofolate; 5,10-Methenyltetrahydrofolate; (3S)-Citryl-CoA; (S)-Methylmalonyl-CoA; Crotonoyl-CoA; Propenoyl-CoA; 4-Hydroxybutanoic acid; (3S)-Citramalyl-CoA; 3-Hydroxypropanoate; (S)-3-Hydroxybutanoyl-CoA; (R)-Methylmalonyl-CoA; L-Malyl-CoA; 3-Hydroxypropionyl-CoA; L-erythro-3-Methylmalyl-CoA; 2-Methylfumaryl-CoA; 4-Hydroxybutyryl-CoA; 3-Methylfumaryl-CoA

[Modules complete in this genome]
- Hydroxypropionate-hydroxybutylate cycle (M00375)

[Related pathways]
- Carbon fixation by Calvin cycle
